Organism: Mus musculus (translated from human by orthology)

Regulation collected from pathway and interaction resources:
1. Atr acts on [this gene product] [SPIKE; PMID 17478428]
2. Mapk1 (Mitogen-activated protein kinase 1) acts on [this gene product] [PhosphoSite; PMID 24049075]
3. Signalling regulators without a cited paper, each acts on [this gene product]: Mapk3 [PhosphoSite, iPTMnet]
4. Signalling regulators without a cited paper, each inhibits [this gene product]: Tsg101 [Wang]
5. Phosphorylation at Ser992 by Mapk3 [PhosphoSite]; Mapk1 [PhosphoSite]
6. Binding partners, no direction known: Abl1 [DOMINO, SPIKE; PMID 17474147]; Ar [HPRD, SPIKE; PMID 12218053, 16713569]; Cdk19 [HINT, SPIKE; PMID 32707033, 33961781, 35271311, 17145710]; Fyn [DOMINO, SPIKE; PMID 17474147]; Gm20517 [HINT, SPIKE; PMID 25281560, 33707221, 33902107, 33958484, 33961781, 35271311, 36201575, 17145710]; Hnf4a [HPRD, SPIKE; PMID 12101254, 12089346]; Med1 [HINT, HPRD, SPIKE; PMID 20098423, 33958484, 33961781, 35271311, 15175163, 17145710]; Med10 [HINT, SPIKE; PMID 14576168, 15175163, 24882805, 33707221, 33902107, 33958484, 33961781, 35271311, 36201575, 17145710]; Med15 [HINT, SPIKE; PMID 24882805, 33707221, 33958484, 35271311, 36201575, 17145710]; Med16 [HINT, SPIKE; PMID 24882805, 33707221, 33958484, 35271311, 36201575, 17145710]; Med17 [HINT, SPIKE; PMID 33707221, 33902107, 33958484, 33961781, 35271311, 36201575, 17145710]; Med18 [HINT, SPIKE; PMID 33961781, 35271311, 17145710]; Med20 [HINT, SPIKE; PMID 25281560, 33707221, 33902107, 33958484, 33961781, 35271311, 36201575, 17145710]; Med21 [HINT, SPIKE; PMID 33707221, 33902107, 33958484, 33961781, 35271311, 36201575, 17145710]; Med22 [HINT, SPIKE; PMID 33961781, 35271311, 17145710]; Med23 [HINT, IntAct, SPIKE; PMID 24882805, 25281560, 33958484, 33961781, 35271311, 36201575, 17145710]; Med24 [HINT, IntAct, SPIKE; PMID 24882805, 33961781, 35271311, 17145710]; Med25 [HINT, IntAct; PMID 24882805, 25792360, 35271311]; Med26 [HINT, SPIKE; PMID 15175163, 21729782, 33958484, 35271311, 36201575, 17145710]; Med27 [HINT, SPIKE; PMID 33707221, 33902107, 33958484, 35271311, 36201575, 17145710]; Med29 [HINT, HPRD, SPIKE; PMID 15175163, 33707221, 33958484, 33961781, 35271311, 36201575, 14576168, 17145710]; Med31 [HINT, SPIKE; PMID 33707221, 33902107, 33958484, 35271311, 36201575, 17145710]; Med4 [HINT, SPIKE; PMID 25281560, 33707221, 33902107, 33958484, 33961781, 35271311, 36201575, 17145710]; Med6 [HINT, SPIKE; PMID 33958484, 35271311, 36201575, 17145710]; Med7 [HINT, SPIKE; PMID 33707221, 33902107, 33958484, 33961781, 35271311, 36201575, 17145710]; Med9 [HINT, HPRD, SPIKE; PMID 14638676, 15175163, 35271311, 17145710]; Nck1 [DOMINO, SPIKE; PMID 17474147]

Target: Med14
Identifier: A2ABV5
Protein name: Mediator of RNA polymerase II transcription subunit 14